Organism: Planoprotostelium fungivorum. Proteins placed by automatic annotation (unreviewed entries).

Sub-pathway: S-adenosyl-L-methionine from L-methionine
Step 1 of 1: methionine adenosyltransferase (EC 2.5.1.6). Genes: PROFUN_02061 (A0A2P6NBA9)
  L-methionine + ATP + H2O = S-adenosyl-L-methionine + phosphate + diphosphate [RHEA:21080]

Pathway: S-adenosyl-L-methionine biosynthesis (amino-acid biosynthesis) in Planoprotostelium fungivorum.
